Organism: Ricinus communis
Source: PlantRegMap
Method: promoter motif matches that lie in conserved elements or pass the FunTFBS conservation filter

Targets with a functional binding site (FunTFBS) (63):
29929.t000054, 27996.t000002, 30055.t000098, 29631.t000044, 29591.t000002, 30093.t000009, 29250.t000004, 29929.t000105, 29506.t000002, 29929.t000127, 29736.t000051, 30006.t000002, 29929.t000113, 29736.t000019, 29644.t000015, 29805.t000013, 29844.t000030, 30170.t000483, 29568.t000017, 29912.t000163, 29967.t000003, 30204.t000085, 29838.t000029, 30128.t000042, 30076.t000268,
29805.t000032, 29615.t000007, 29852.t000023, 30190.t000559, 30054.t000039, 27471.t000017, 29805.t000012, 30168.t000001, 29647.t000049, 29758.t000037, 29726.t000213, 30131.t000141, 30147.t000412, 29830.t000059, 30125.t000011, 29625.t000043, 29908.t000253, 30147.t000155, 29805.t000054, 29917.t000068, 29801.t000130, 29908.t000127, 30074.t000074, 30147.t000149, 29625.t000044,
29680.t000021, 29942.t000008, 29703.t000079, 28592.t000006, 29647.t000040, 29652.t000006, 30128.t000324, 30128.t000289, 29609.t000002, 29908.t000329, 27866.t000015, 30055.t000099, 30190.t000144

Targets with a motif in a conserved element (356):
29794.t000103 29912.t000214 29453.t000001 29756.t000014 29908.t000305 30147.t000435 29844.t000211 29333.t000015 30169.t000350 30221.t000035 29904.t000081 30039.t000001 30170.t000632 28507.t000011 27953.t000003 30128.t000131 27894.t000027 30156.t000061 29826.t000014 30146.t000001 29794.t000024 29634.t000083 28077.t000005 30190.t000530 29841.t000009
29589.t000065 30174.t000364 29864.t000077 29780.t000081 29654.t000013 27798.t000033 30111.t000003 30226.t000034 27613.t000003 29737.t000025 29912.t000182 29827.t000028 30190.t000275 29983.t000090 29872.t000008 30147.t000603 29955.t000006 29889.t000158 28152.t000039 30190.t000557 29728.t000015 29673.t000046 29733.t000022 29382.t000001 29878.t000011
30076.t000206 30074.t000058 29647.t000103 30064.t000021 28324.t000004 30147.t000356 30147.t000561 30006.t000008 29813.t000026 29737.t000043 29685.t000001 29813.t000075 29584.t000001 30209.t000026 30066.t000043 29917.t000053 30225.t000044 30054.t000043 29675.t000007 30226.t000047 29044.t000007 30174.t000295 29983.t000040 29765.t000019 29851.t000007
29691.t000005 29811.t000004 28872.t000003 29908.t000300 29756.t000015 29726.t000215 30138.t000209 30205.t000047 30128.t000303 29877.t000014 29863.t000026 29827.t000036 28152.t000009 30170.t000190 29814.t000007 29885.t000009 29742.t000046 30135.t000001 28738.t000005 30076.t000243 29661.t000008 29908.t000160 28833.t000003 28694.t000017 30170.t000335
29171.t000006 29333.t000031 30190.t000195 28470.t000013 29904.t000082 29705.t000029 28035.t000004 30131.t000220 28830.t000009 29742.t000005 28694.t000029 29676.t000011 29739.t000189 28516.t000001 27887.t000002 28202.t000006 29685.t000018 29983.t000160 29154.t000008 29929.t000233 29676.t000096 29726.t000173 29848.t000013 29938.t000028 30190.t000194
29908.t000134 29717.t000002 30170.t000282 30146.t000077 30190.t000133 30170.t000629 27887.t000003 30170.t000532 29636.t000012 30055.t000089 29648.t000094 29841.t000140 30073.t000054 30078.t000128 30131.t000225 28281.t000007 30076.t000120 30209.t000031 28565.t000011 29986.t000002 28597.t000006 30206.t000017 29628.t000039 30169.t000102 28324.t000005
29929.t000198 29950.t000017 27553.t000017 29154.t000012 29827.t000063 29842.t000194 29969.t000003 29818.t000011 29496.t000002 29794.t000047 30147.t000123 30006.t000015 30076.t000143 29889.t000139 29825.t000003 29600.t000022 30190.t000551 29722.t000004 29589.t000050 28603.t000010 29859.t000003 30170.t000791 29794.t000098 30078.t000042 29970.t000014
30170.t000782 29643.t000012 29278.t000004 29929.t000261 29627.t000003 28644.t000048 29848.t000225 30147.t000577 29669.t000015 27732.t000003 30178.t000014 27524.t000009 29904.t000002 29866.t000011 29842.t000149 27472.t000010 29709.t000036 30115.t000065 29900.t000074 29815.t000022 28076.t000001 28452.t000004 29739.t000185 29827.t000086 28333.t000014
28202.t000005 29732.t000011 29640.t000009 29908.t000199 30170.t000014 30146.t000032 29661.t000024 29629.t000069 29598.t000024 27798.t000010 28226.t000036 29814.t000028 30068.t000033 30184.t000018 30111.t000043 30076.t000144 29600.t000021 28035.t000002 28076.t000009 30029.t000001 27810.t000039 28623.t000001 30131.t000301 28657.t000017 29648.t000111
29584.t000002 29805.t000026 29650.t000010 29854.t000031 28583.t000004 29848.t000012 29996.t000002 29657.t000025 29439.t000013 29801.t000056 30136.t000037 29794.t000054 29974.t000011 29842.t000023 29092.t000012 30190.t000516 29168.t000001 29739.t000083 30143.t000051 29737.t000057 30128.t000297 27632.t000001 29827.t000098 29586.t000011 27916.t000007
29630.t000017 29739.t000038 27733.t000002 30147.t000768 29908.t000116 29584.t000004 29279.t000005 30190.t000581 28492.t000003 30170.t000450 29908.t000237 29628.t000038 29745.t000020 30142.t000031 30128.t000462 29904.t000096 30024.t000049 30075.t000053 30131.t000300 29739.t000214 29794.t000056 30174.t000294 28176.t000001 28060.t000001 29848.t000147
29799.t000001 29805.t000021 29974.t000010 29880.t000007 30174.t000179 30071.t000014 28830.t000005 29929.t000168 28093.t000009 30190.t000135 29983.t000151 30074.t000037 29706.t000051 30120.t000004 30170.t000536 30025.t000031 29646.t000023 29739.t000023 29005.t000015 29589.t000060 30131.t000034 28827.t000001 30226.t000069 30155.t000016 28153.t000012
29603.t000001 29647.t000037 30190.t000274 29950.t000039 29929.t000004 29739.t000167 29842.t000182 30146.t000093 30005.t000033 29706.t000039 30190.t000307 29709.t000030 29842.t000075 29647.t000108 29912.t000265 30131.t000335 39835.t000002 29592.t000007 30217.t000009 30204.t000020 29661.t000053 29765.t000022 30190.t000344 29647.t000052 29629.t000075
30091.t000011 27789.t000005 30138.t000162 30174.t000206 29726.t000108 30190.t000489 29601.t000021 29908.t000004 29729.t000058 29742.t000015 29813.t000074 29737.t000064 30190.t000193 28567.t000002 28470.t000014 29943.t000014 30169.t000260 28219.t000005 28166.t000054 29838.t000059 29908.t000224 29693.t000040 29755.t000013 28067.t000003 30076.t000110
27718.t000005 30170.t000024 29968.t000030 30148.t000012 30190.t000126 29908.t000092

Regulon: 29895.t000015 targets
